Pathway: DNA replication - Planococcus rifietoensis
KEGG pathway prt03030
Organism: Planococcus rifietoensis (Prokaryotes > Bacteria > Bacilli > Planococcus)
Derived from the reference map by orthology, which does not show that the pathway is active here.
Class: Genetic Information Processing > Replication and repair

A complex network of interacting proteins and enzymes is required for DNA replication. Generally, DNA replication follows a multistep enzymatic pathway. At the DNA replication fork, a DNA helicase (DnaB or MCM complex) precedes the DNA synthetic machinery and unwinds the duplex parental DNA in cooperation with the SSB or RPA. On the leading strand, replication occurs continuously in a 5 to 3 direction, whereas on the lagging strand, DNA replication occurs discontinuously by synthesis and joining of short Okazaki fragments. In prokaryotes, the leading strand replication apparatus consists of a DNA polymerase (pol III core), a sliding clamp (beta), and a clamp loader (gamma delta complex). The DNA primase (DnaG) is needed to form RNA primers. Normally, during replication of the lagging-strand DNA template, an RNA primer is removed either by an RNase H or by the 5 to 3 exonuclease activity of DNA pol I, and the DNA ligase joins the Okazaki fragments. In eukaryotes, three DNA polymerases (alpha, delta, and epsilon) have been identified. DNA primase forms a permanent complex with DNA polymerase alpha. PCNA and RFC function as a clamp and a clamp loader. FEN 1 and RNase H1 remove the RNA from the Okazaki fragments and DNA ligase I joins the DNA.

Genes:
AUC31_16165: DNA polymerase III subunit epsilon [K02342; EC 2.7.7.7]
AUC31_03505: DNA polymerase III subunit alpha [K02337; EC 2.7.7.7]
polC (AUC31_00180): DNA polymerase III subunit alpha [K03763; EC 2.7.7.7]
AUC31_10195: DNA polymerase III subunit gamma/tau [K02343; EC 2.7.7.7]
AUC31_10140: DNA polymerase III subunit delta' [K02341; EC 2.7.7.7]
AUC31_02730: DNA polymerase III subunit delta [K02340; EC 2.7.7.7]
AUC31_10300: DNA polymerase III subunit beta [K02338; EC 2.7.7.7]
AUC31_10425: replicative DNA helicase [K02314; EC 5.6.2.3]
AUC31_02600: DNA primase [K02316; EC 2.7.7.101]
AUC31_10395: single-stranded DNA-binding protein [K03111]
rnhA (AUC31_00950): ribonuclease H [K03469; EC 3.1.26.4]
AUC31_05690: hypothetical protein [K03469; EC 3.1.26.4]
AUC31_17320: ribonuclease HII [K03470; EC 3.1.26.4]
AUC31_03315: ribonuclease HIII [K03471; EC 3.1.26.4]
AUC31_03425: DNA polymerase I [K02335; EC 2.7.7.7]
ligA (AUC31_05380): DNA ligase (NAD(+)) LigA [K01972; EC 6.5.1.2]
